Organism: Amycolatopsis tolypomycina. Proteins placed by automatic annotation (unreviewed entries).

Other members. Genes: pup (SAMN04489727_5039, A0A1H4V9G3), pafA (SAMN04489727_5044, A0A1H4V9T9), prcA (SAMN04489727_5041, A0A1H4VAG4), prcB (SAMN04489727_5040, A0A1H4VAR1)

Pathway: proteasomal Pup-dependent pathway (protein degradation) in Amycolatopsis tolypomycina.
